Glycolysis/gluconeogenesis in Atopobium rimae ATCC 49626
Subsystem of AGORA2 Atopobium rimae ATCC 49626, a genome-scale metabolic model of Atopobium rimae ATCC 49626, version 2.01. It holds 22 reactions and 27 genes.

- Ethanol + NAD+ <-> Acetaldehyde + H+ + NADH in the cytosol. alcohol dehydrogenase (ethanol) (EC 1.1.1.1, 1.1.1.71), encoded by (g.2245.peg.799 or g.2245.peg.1244) or (g.2245.peg.799 or g.2245.peg.1244). Rhea 25293; KEGG R00754; MetaNetX MNXR95725.
- 6-Phospho-beta-D-glucosyl-(1,4)-D-glucose + H2O -> D-Glucose 6-phosphate + D-glucose in the cytosol. 6-phospho-beta-glucosidase (EC 3.2.1.86), no gene assigned. MetaNetX MNXR93692.
- D-Glucose 6-phosphate <-> beta-D-glucose 6-phosphate in the cytosol. alpha-D-Glucose 6-phosphate ketol-isomerase (EC 5.3.1.9), encoded by g.2245.peg.492. MetaNetX MNXR69084.
- beta-D-glucose 6-phosphate <-> D-Fructose 6-phosphate in the cytosol. beta-D-Glucose 6-phosphate ketol-isomerase (EC 5.3.1.9), encoded by g.2245.peg.492. MetaNetX MNXR82946.
- ATP + D-Fructose 6-phosphate -> ADP + D-Fructose 1,6-bisphosphate + H+ in the cytosol. Phosphofructokinase (EC 2.7.1.11), no gene assigned. MetaNetX MNXR102507.
- D-Fructose 1,6-bisphosphate <-> Dihydroxyacetone phosphate + Glyceraldehyde 3-phosphate in the cytosol. Fructose-Bisphosphate Aldolase (EC 4.1.2.13), encoded by 553184.4.1276_5.peg or 553184.4.855_5.peg. Rhea 14732; KEGG R01068; MetaNetX MNXR99459.
- Dihydroxyacetone phosphate <-> Glyceraldehyde 3-phosphate in the cytosol. Triose-Phosphate Isomerase (EC 5.3.1.1), encoded by 553184.4.1432_45.peg or 553184.4.850_45.peg. KEGG R01015; MetaNetX MNXR104918.
- Glyceraldehyde 3-phosphate + NAD+ + phosphate <-> 3-Phospho-D-glyceroyl phosphate + H+ + NADH in the cytosol. Glyceraldehyde-3-Phosphate Dehydrogenase (EC 1.2.1.12, 1.2.1.59), encoded by 553184.4.1434_11.peg. Rhea 10303; KEGG R01061; MetaNetX MNXR100040.
- 3-Phospho-D-glycerate + ATP <-> 3-Phospho-D-glyceroyl phosphate + ADP in the cytosol. Phosphoglycerate Kinase (EC 2.7.2.3), encoded by 553184.4.1433_30.peg. Rhea 14804; KEGG R01512; MetaNetX MNXR102538.
- D-Fructose 6-phosphate + Diphosphate -> D-Fructose 1,6-bisphosphate + H+ + phosphate in the cytosol. Pyrophosphate--fructose 6-phosphate 1-phosphotransferase, beta subunit (EC 2.7.1.90), encoded by 553184.4.1470_26.peg. MetaNetX MNXR83628.
- D-Glucose 6-phosphate <-> D-Fructose 6-phosphate in the cytosol. Glucose-6-Phosphate Isomerase (EC 5.3.1.9), encoded by 553184.4.544_27.peg. MetaNetX MNXR102535.
- beta D-glucose <-> D-glucose in the cytosol. aldose 1-epimerase (glucose), reversible (EC 5.1.3.3), encoded by g.2245.peg.178 or g.2245.peg.1069. MetaNetX MNXR93728.
- ATP + D-glucose -> ADP + D-Glucose 6-phosphate + H+ in the cytosol. Hexokinase (D-Glucose:ATP) (EC 2.7.1.1, 2.7.1.2), encoded by 553184.4.peg.957. Rhea 17828; KEGG R00299; MetaNetX MNXR100612.
- D-Glycerate 2-phosphate <-> H2O + Phosphoenolpyruvate in the cytosol. Enolase (EC 4.2.1.11), encoded by 553184.4.1468_3.peg. Rhea 10167; KEGG R00658; MetaNetX MNXR97932.
- ADP + H+ + Phosphoenolpyruvate -> ATP + Pyruvate in the cytosol. Pyruvate Kinase (EC 2.7.1.40), encoded by 553184.4.1017_36.peg. Rhea 18160; KEGG R00200; MetaNetX MNXR103371.
- L-lactate + NAD+ <-> H+ + NADH + Pyruvate in the cytosol. L-Lactate Dehydrogenase (EC 1.1.1.27), encoded by g.2245.peg.1396 or g.2245.peg.1396. Rhea 23447; KEGG R00703; MetaNetX MNXR101040.
- ATP + phosphate + Pyruvate -> AMP + H+ + Phosphoenolpyruvate + Diphosphate in the cytosol. Pyruvate,phosphate dikinase. (EC 2.7.9.1), encoded by g.2245.peg.950. MetaNetX MNXR4389.
- ATP + D-Fructose 1-phosphate -> ADP + D-Fructose 1,6-bisphosphate + H+ in the cytosol. fructose-1-phosphate kinase (EC 2.7.1.56), encoded by 553184.4.peg.275 or 553184.4.peg.495. MetaNetX MNXR2301.
- ATP + D-Glucose 1-phosphate + H+ -> ADP alpha-D-glucoside(2-) + Diphosphate in the cytosol. glucose-1-phosphate adenylyltransferase (EC 2.7.7.27), encoded by g.2245.peg.1099 and g.2245.peg.1029. MetaNetX MNXR33815.
- ATP + beta D-glucose -> ADP + beta-D-glucose 6-phosphate + H+ in the cytosol. ATPD-glucose 6-phosphotransferase (EC 2.7.1.1), encoded by g.2245.peg.1102. MetaNetX MNXR5673.
- ATP + D-Tagatose 6-phosphate -> ADP + H+ + D-Tagatose 1,6-biphosphate in the cytosol. Phosphofructokinase (EC 2.7.1.11), encoded by (unknown gene and (g.2245.peg.874 or g.2245.peg.23)) or g.2245.peg.815. MetaNetX MNXR4173.
- D-Glycerate 2-phosphate <-> 3-Phospho-D-glycerate in the cytosol. Phosphoglycerate Mutase (EC 5.4.2.1, 5.4.2.11, 5.4.2.12), encoded by 553184.4.382_33.peg. Rhea 15904; KEGG R01518; MetaNetX MNXR102547.

Genes: g.2245.peg.799, g.2245.peg.1244, 553184.4.1468_3.peg, 553184.4.1276_5.peg, 553184.4.855_5.peg, 553184.4.peg.275, 553184.4.peg.495, g.2245.peg.492, g.2245.peg.178, g.2245.peg.1069, 553184.4.1434_11.peg, g.2245.peg.1099, g.2245.peg.1029, 553184.4.peg.957, g.2245.peg.1102, g.2245.peg.1396, 553184.4.1470_26.peg, g.2245.peg.874, g.2245.peg.23, g.2245.peg.815, 553184.4.544_27.peg, 553184.4.1433_30.peg, 553184.4.382_33.peg, g.2245.peg.950, 553184.4.1017_36.peg, 553184.4.1432_45.peg, 553184.4.850_45.peg